Regulon: AALP_AA1G285500 targets
Species: Arabis alpina
Database: PlantRegMap
Method: promoter motif matches that lie in conserved elements or pass the FunTFBS conservation filter

Targets with a functional binding site (FunTFBS) (38):
AALP_AA1G004300, AALP_AA1G004400, AALP_AA1G169000, AALP_AA1G176300, AALP_AA1G274000, AALP_AA1G296600, AALP_AA2G070600, AALP_AA2G140800, AALP_AA2G156700, AALP_AA2G183000, AALP_AA2G183100, AALP_AA3G036600, AALP_AA3G346100, AALP_AA3G372300, AALP_AA4G188200, AALP_AA4G260100, AALP_AA5G022700, AALP_AA5G035700, AALP_AA5G085500, AALP_AA5G095000, AALP_AA5G209800, AALP_AA5G291400, AALP_AA6G046200, AALP_AA6G082900, AALP_AA6G254700,
AALP_AA6G280600, AALP_AA7G054700, AALP_AA7G065200, AALP_AA7G070500, AALP_AA7G084800, AALP_AA7G109500, AALP_AA8G022700, AALP_AA8G048300, AALP_AA8G175000, AALP_AA8G229800, AALP_AA8G303900, AALP_AAs59531U000300, AALP_AAs74635U001200

Targets with a motif in a conserved element (178):
AALP_AA1G013400, AALP_AA1G025200, AALP_AA1G029400, AALP_AA1G046300, AALP_AA1G052800, AALP_AA1G056400, AALP_AA1G066700, AALP_AA1G070600, AALP_AA1G071900, AALP_AA1G073600, AALP_AA1G073700, AALP_AA1G073800, AALP_AA1G078300, AALP_AA1G079400, AALP_AA1G132900, AALP_AA1G145900, AALP_AA1G345900, AALP_AA1G347500, AALP_AA2G011400, AALP_AA2G016600, AALP_AA2G045900, AALP_AA2G058900, AALP_AA2G064000, AALP_AA2G099700, AALP_AA2G115600,
AALP_AA2G126500, AALP_AA2G142200, AALP_AA2G145500, AALP_AA2G152200, AALP_AA2G155200, AALP_AA2G166700, AALP_AA2G218900, AALP_AA2G219100, AALP_AA2G224600, AALP_AA2G231500, AALP_AA2G249800, AALP_AA2G250700, AALP_AA2G250900, AALP_AA2G254000, AALP_AA3G031000, AALP_AA3G041700, AALP_AA3G049600, AALP_AA3G051800, AALP_AA3G099000, AALP_AA3G106900, AALP_AA3G122300, AALP_AA3G130700, AALP_AA3G176200, AALP_AA3G193900, AALP_AA3G207500,
AALP_AA3G218800, AALP_AA3G250800, AALP_AA3G294000, AALP_AA3G326500, AALP_AA3G338900, AALP_AA3G340000, AALP_AA3G342000, AALP_AA3G343700, AALP_AA4G000800, AALP_AA4G002600, AALP_AA4G002700, AALP_AA4G021200, AALP_AA4G036000, AALP_AA4G058700, AALP_AA4G082700, AALP_AA4G093600, AALP_AA4G193600, AALP_AA4G193700, AALP_AA4G198100, AALP_AA4G223100, AALP_AA4G246500, AALP_AA4G246600, AALP_AA5G005700, AALP_AA5G009000, AALP_AA5G016100,
AALP_AA5G016200, AALP_AA5G025000, AALP_AA5G027800, AALP_AA5G032000, AALP_AA5G063600, AALP_AA5G069800, AALP_AA5G070200, AALP_AA5G112100, AALP_AA5G119500, AALP_AA5G144800, AALP_AA5G170500, AALP_AA5G171100, AALP_AA5G187700, AALP_AA5G232900, AALP_AA5G251300, AALP_AA5G256100, AALP_AA5G288500, AALP_AA5G291100, AALP_AA5G291900, AALP_AA6G000400, AALP_AA6G017000, AALP_AA6G024400, AALP_AA6G040100, AALP_AA6G040200, AALP_AA6G043800,
AALP_AA6G064600, AALP_AA6G064700, AALP_AA6G065800, AALP_AA6G070200, AALP_AA6G104300, AALP_AA6G106500, AALP_AA6G114800, AALP_AA6G123400, AALP_AA6G170600, AALP_AA6G177400, AALP_AA6G195700, AALP_AA6G231100, AALP_AA6G267700, AALP_AA6G274700, AALP_AA6G281600, AALP_AA6G281700, AALP_AA6G309600, AALP_AA6G310300, AALP_AA6G321200, AALP_AA7G009700, AALP_AA7G010500, AALP_AA7G027100, AALP_AA7G031000, AALP_AA7G081600, AALP_AA7G099000,
AALP_AA7G099100, AALP_AA7G110500, AALP_AA7G113000, AALP_AA7G114900, AALP_AA7G116300, AALP_AA7G128200, AALP_AA7G149100, AALP_AA7G163100, AALP_AA7G189800, AALP_AA7G212300, AALP_AA7G233600, AALP_AA8G006000, AALP_AA8G018800, AALP_AA8G025900, AALP_AA8G026800, AALP_AA8G037100, AALP_AA8G042400, AALP_AA8G047800, AALP_AA8G049200, AALP_AA8G090700, AALP_AA8G106200, AALP_AA8G121000, AALP_AA8G186100, AALP_AA8G218200, AALP_AA8G225400,
AALP_AA8G235700, AALP_AA8G268700, AALP_AA8G277300, AALP_AA8G353900, AALP_AA8G374800, AALP_AA8G396600, AALP_AA8G399400, AALP_AA8G422100, AALP_AA8G424400, AALP_AA8G427500, AALP_AA8G435300, AALP_AA8G440300, AALP_AA8G454900, AALP_AA8G466600, AALP_AA8G493900, AALP_AA8G494700, AALP_AA8G499700, AALP_AA8G499800, AALP_AA8G503100, AALP_AA8G505400, AALP_AA8G507100, AALP_AA8G507600, AALP_AAs39140U000300, AALP_AAs42083U000100, AALP_AAs42083U000200,
AALP_AAs42262U000400, AALP_AAs59562U000300, AALP_AAs73724U000100
